Phosphonate and phosphinate metabolism - Auricularia subglabra
KEGG pathway adl00440
Organism: Auricularia subglabra (Eukaryotes > Fungi > Basidiomycetes > Agaricomycetes)
Projected from a reference pathway through KEGG orthologs, so not all of it need apply to this organism.
Class: Metabolism > Metabolism of other amino acids

[Reactions]
* 2-Aminoethylphosphonate => CMP-2-aminoethylphosphonate. CTP + 2-Aminoethylphosphonate <=> Diphosphate + CMP-2-aminoethylphosphonate (R04247, EC 2.7.7.14). Catalysed by ethanolamine-phosphate cytidylyltransferase: AURDEDRAFT_155446.
* CMP-2-aminoethylphosphonate => Diacylglyceryl-2-aminoethylphosphonate. CMP-2-aminoethylphosphonate + 1,2-Diacyl-sn-glycerol <=> CMP + Diacylglyceryl-2-aminoethylphosphonate (R04920, EC 2.7.8.1). Catalysed by ethanolaminephosphotransferase: AURDEDRAFT_110921, AURDEDRAFT_114773.
* N-Trimethyl-2-aminoethylphosphonate => CMP-N-trimethyl-2-aminoethylphosphonate. CTP + N-Trimethyl-2-aminoethylphosphonate <=> Diphosphate + CMP-N-trimethyl-2-aminoethylphosphonate (R02590, EC 2.7.7.15). Catalysed by choline-phosphate cytidylyltransferase: AURDEDRAFT_115620.
